Reactions without an EC number in the metabolic network rhea_NEUCR of Neurospora crassa (strain ATCC 24698 / 74-OR23-1A / CBS 708.71 / DSM 1257 / FGSC 987)

- N(6)-(2-hydroxyisobutanoyl)-L-lysyl-[protein] + CoA <=> L-lysyl-[protein] + 2-hydroxyisobutanoyl-CoA [generic compartment 1]. Genes: hat-4
- AH2 + all-trans-neurosporene <=> A + all-trans-zeta-carotene [generic compartment 1]. Genes: al-1
- AH2 + all-trans-lycopene <=> all-trans-neurosporene + A [generic compartment 1]. Genes: al-1
- AH2 + all-trans-3,4-didehydrolycopene <=> all-trans-lycopene + A [generic compartment 1]. Genes: al-1
- a ribonucleotide in rRNA + S-adenosyl-L-methionine <=> a 2'-O-methylribonucleotide in rRNA + S-adenosyl-L-homocysteine [generic compartment 1]. Genes: NCU03669
- L-glutaminyl-[histone H2A] + S-adenosyl-L-methionine <=> N(5)-methyl-L-glutaminyl-[histone H2A] + S-adenosyl-L-homocysteine [generic compartment 1]. Genes: NCU03702
- diphosphate + NADP(+) + AMP + an aldehyde <=> ATP + NADPH + a carboxylate [generic compartment 1]. Genes: NCU05000
- hydrogen sulfide + O-succinyl-L-serine <=> succinate + L-cysteine [generic compartment 1]. Genes: cys-17
- N(6)-(2E)-butenoyl-L-lysyl-[protein] + CoA <=> L-lysyl-[protein] + (2E)-butenoyl-CoA [generic compartment 1]. Genes: hat-4
- N(6),N(6)-dimethyl-L-lysyl(4)-[histone H3] + S-adenosyl-L-homocysteine <=> N(6)-methyl-L-lysyl(4)-[histone H3] + S-adenosyl-L-methionine [generic compartment 1]. Genes: set-1
- N(6),N(6),N(6)-trimethyl-L-lysyl(4)-[histone H3] + S-adenosyl-L-homocysteine <=> N(6),N(6)-dimethyl-L-lysyl(4)-[histone H3] + S-adenosyl-L-methionine [generic compartment 1]. Genes: set-1
- a 5'-end phospho-ribonucleoside in mRNA + NAD(+) <=> a 5'-end NAD(+)-phospho-ribonucleoside in mRNA + H2O [generic compartment 1]. Genes: NCU04191
- AH2 + all-trans-zeta-carotene <=> all-trans-phytofluene + A [generic compartment 1]. Genes: al-1
- AH2 + all-trans-phytofluene <=> 15-cis-phytoene + A [generic compartment 1]. Genes: al-1
- S-adenosyl-L-homocysteine + eburicol + H(+) <=> S-adenosyl-L-methionine + lanosterol [generic compartment 1]. Genes: erg-4
- a 5'-end phospho-ribonucleoside in mRNA + a (N(7)-methyl 5'-triphosphoguanosine)-nucleoside <=> a 5'-end (N(7)-methyl 5'-triphosphoguanosine)-ribonucleoside-ribonucleotide in mRNA + H2O [generic compartment 1]. Genes: NCU04191
- a 1,2-diacyl-sn-glycero-3-phosphoethanolamine + [protein]-C-terminal L-amino acid-glycine <=> [protein]-C-terminal L-amino acid-glycyl-phosphatidylethanolamide + H2O [generic compartment 1]. Genes: NCU02433
- diphosphate + (E)-cinnamaldehyde + NADP(+) + AMP <=> ATP + NADPH + (E)-cinnamate + H(+) [generic compartment 1]. Genes: NCU05000
- piperonylate + ATP + NADPH + H(+) <=> diphosphate + NADP(+) + AMP + piperonal [generic compartment 1]. Genes: NCU05000
- diphosphate + NADP(+) + AMP + salicylaldehyde <=> ATP + NADPH + H(+) + salicylate [generic compartment 1]. Genes: NCU05000
- 3-hydroxybenzoate + ATP + NADPH + H(+) <=> diphosphate + NADP(+) + AMP + 3-hydroxybenzaldehyde [generic compartment 1]. Genes: NCU05000
- diphosphate + NADP(+) + AMP + 2-methoxybenzaldehyde <=> ATP + NADPH + H(+) + 2-methoxybenzoate [generic compartment 1]. Genes: NCU05000
- diphosphate + NADP(+) + AMP + 3-methoxybenzaldehyde <=> ATP + NADPH + H(+) + 3-methoxybenzoate [generic compartment 1]. Genes: NCU05000
- diphosphate + NADP(+) + AMP + 4-hydroxybenzaldehyde <=> ATP + NADPH + 4-hydroxybenzoate + H(+) [generic compartment 1]. Genes: NCU05000
- diphosphate + NADP(+) + AMP + 4-methoxybenzaldehyde <=> ATP + NADPH + H(+) + 4-methoxybenzoate [generic compartment 1]. Genes: NCU05000
- 3-phenylpropanal + diphosphate + NADP(+) + AMP <=> ATP + NADPH + 3-phenylpropanoate + H(+) [generic compartment 1]. Genes: NCU05000
- diphosphate + NADP(+) + AMP + picolinal <=> picolinate + ATP + NADPH + H(+) [generic compartment 1]. Genes: NCU05000
- propanoate + ATP + NADPH + H(+) <=> diphosphate + NADP(+) + AMP + propanal [generic compartment 1]. Genes: NCU05000
- butanal + diphosphate + NADP(+) + AMP <=> ATP + NADPH + H(+) + butanoate [generic compartment 1]. Genes: NCU05000
- diphosphate + NADP(+) + AMP + pentanal <=> ATP + NADPH + H(+) + pentanoate [generic compartment 1]. Genes: NCU05000
- diphosphate + NADP(+) + AMP + hexanal <=> ATP + NADPH + hexanoate + H(+) [generic compartment 1]. Genes: NCU05000
- diphosphate + NADP(+) + AMP + heptanal <=> ATP + NADPH + H(+) + heptanoate [generic compartment 1]. Genes: NCU05000
- diphosphate + NADP(+) + AMP + octanal <=> ATP + NADPH + H(+) + octanoate [generic compartment 1]. Genes: NCU05000
- diphosphate + NADP(+) + AMP + nonanal <=> nonanoate + ATP + NADPH + H(+) [generic compartment 1]. Genes: NCU05000
- a uridine in mRNA + NADH <=> NAD(+) + a 5,6-dihydrouridine in mRNA [generic compartment 1]. Genes: NCU02619
- a uridine in mRNA + NADPH <=> NADP(+) + a 5,6-dihydrouridine in mRNA [generic compartment 1]. Genes: NCU02619
- NADH + 2 Fe(3+)-[Dph3] <=> NAD(+) + 2 Fe(2+)-[Dph3] [generic compartment 1]. Genes: NCU00216
- [3Fe-4S](1+)-[protein] + Fe(2+)-[Dph3] <=> [3Fe-4S](0)-[protein] + Fe(3+)-[Dph3] [generic compartment 1]. Genes: NCU09465
- NADH + 2 [3Fe-4S](0)-[protein] + 2 Fe(2+)-[Dph3] <=> NAD(+) + 2 unnamed compound MNXM1532155 (id of the beta release) + 2 unnamed compound MNXM1532156 (id of the beta release) [generic compartment 1]. Genes: NCU09465
- 3,4-dihydroxybenzaldehyde + 3,5-dihydroxybenzaldehyde <=> piceatannol + O2 [generic compartment 1]. Genes: cao-1
- a 5'-end phospho-ribonucleoside in mRNA + diphosphate <=> a 5'-end triphospho-ribonucleoside in mRNA + H2O [generic compartment 1]. Genes: NCU04191
- [protein]-peptidylproline (omega=0) <=> [protein]-peptidylproline (omega=180) [generic compartment 1]. Genes: NCU08514 or csr-1 or fkr-2 or fkr-3 or NCU02455 or fkr-4 or NCU06433 or NCU01200 or NCU03853 or NCU02614 or NCU00578 or NCU00181 or NCU10388 or B8G12.450 or NCU04810 or NCU03269 or ssp-1
